Organism: Gluconacetobacter johannae. Proteins placed by automatic annotation (unreviewed entries).

Other members. Genes: HLH21_16810 (A0A7W4P6S2)

Pathway: 1-deoxy-D-xylulose 5-phosphate biosynthesis (metabolic intermediate biosynthesis) in Gluconacetobacter johannae.
